MapMan bin: Cell cycle organisation > organelle division > plastid division > FtsZ prokaryotic-tubulin filaments
Species: Oryza sativa ssp. japonica
Database: MapMan bin assignment (PLAZA 5.0)
Identifier: 13.6.1.1
Parent bin: Cell cycle organisation > organelle division > plastid division
Child terms with annotated genes: Cell cycle organisation > organelle division > plastid division > FtsZ prokaryotic-tubulin filaments > component FtsZ1 (1); Cell cycle organisation > organelle division > plastid division > FtsZ prokaryotic-tubulin filaments > component FtsZ2 (2)

Cell cycle organisation > organelle division > plastid division > FtsZ prokaryotic-tubulin filaments > component FtsZ1 (1):
- LOC4337316 (cell division protein FtsZ homolog 1, chloroplastic)

Cell cycle organisation > organelle division > plastid division > FtsZ prokaryotic-tubulin filaments > component FtsZ2 (2):
LOC4333567, LOC4338932
